FAD biosynthesis in Facklamia miroungae

Class: Cofactor biosynthesis. Proteins placed by automatic annotation (unreviewed entries).

Sub-pathway: FAD from FMN
Step 1 of 1: FAD synthase (EC 2.7.7.2); riboflavin kinase (EC 2.7.1.26). Genes: SAMN05421791_101118 (A0A1G7P4B8)
  FMN + ATP + H(+) = FAD + diphosphate [RHEA:17237]
  riboflavin + ATP = FMN + ADP + H(+) [RHEA:14357]
